Heparin biosynthesis in Owenia fusiformis

Class: Glycan metabolism. Proteins placed by automatic annotation (unreviewed entries).

Member: heparosan-N-sulfate-glucuronate 5-epimerase (EC 5.1.3.17). Genes: OFUS_LOCUS1226 (A0A8J1UD55)
  [heparosan-N-sulfate](n) = [heparan-N-sulfate](n) [RHEA:20197]
Other members. Genes: OFUS_LOCUS18399 (A0A8J1Y678)
